Inorganic Ion Transport and Metabolism in Fabibacter pacificus CGMCC 1 12402
Subsystem of EMBL GEMs Fabibacter pacificus CGMCC 1 12402, a genome-scale metabolic model of Fabibacter pacificus CGMCC 1 12402. It holds 29 reactions and 14 genes.
The model file names no subsystems; reactions are grouped by the subsystem or pathway that their identifiers have in BiGG, VMH, KEGG or MetaCyc, so a group may be only a fragment of its pathway.

reaction | equation | compartment | EC | gene rule | PMID
ASR: Arsenate reductase | Arsenate + 2 Reduced glutathione => Arsenite + Oxidized glutathione + H2O | cytosol | 1.20.4.1 | arsC [WP_090260527_1] | -
CAt6pp: Calcium / sodium antiporter (1:1) | Calcium [cytosol] + Sodium [periplasm] <=> Sodium [cytosol] + Calcium [periplasm] | several | - | WP_090257541.1 | -
CLt3_2pp: Chloride transport out via proton antiport (2:1) (periplasm) | H+ [cytosol] + 2 Chloride [periplasm] => 2 Chloride [cytosol] + H+ [periplasm] | several | - | - | -
COBALT2abcpp: Cobalt (Co+2) ABC transporter (periplasm) | ATP [cytosol] + Co2+ [cytosol] + H2O [cytosol] => ADP [cytosol] + H+ [cytosol] + Phosphate [cytosol] + Co2+ [periplasm] | several | - | BMW98_RS03230 [WP_090256945_1] | -
COBALT2t3pp: Cobalt (Co+2) transport out via proton antiport (periplasm) | Co2+ [cytosol] + H+ [periplasm] => H+ [cytosol] + Co2+ [periplasm] | several | - | BMW98_RS03250 [WP_090256949_1] or BMW98_RS11365 [WP_090258708_1] | -
CU1Opp: Cuprous Oxidase (Cu+1) | 4 Cu+ + 4 H+ + O2 => 4 Cu2+ + 2 H2O | periplasm | 1.16.3 | BMW98_RS03275 [WP_090256953_1] | -
CU2tpp: Copper transport in via permease (no H+) | Cu2+ [periplasm] => Cu2+ [cytosol] | several | - | - | -
FEENTERabcpp: Fe-enterobactin transport via ABC system (periplasm) | ATP [cytosol] + H2O [cytosol] + Fe-enterobactin [periplasm] => ADP [cytosol] + Fe-enterobactin [cytosol] + H+ [cytosol] + Phosphate [cytosol] | several | 3.6.3.34 | - | -
FEENTERR1: Fe-enterobactin reduction (Fe(III)-unloading) | FADH2 + 2 Fe-enterobactin => 2 Enterochelin + FAD + 2 Fe2+ + 2 H+ | cytosol | - | - | -
FE2t3pp: Iron (Fe+2) transport out via proton antiport (periplasm) | Fe2+ [cytosol] + H+ [periplasm] => H+ [cytosol] + Fe2+ [periplasm] | several | - | BMW98_RS11365 [WP_090258708_1] | -
FE2abcpp: Iron (II) transport via ABC system (periplasm) | ATP [cytosol] + H2O [cytosol] + Fe2+ [periplasm] => ADP [cytosol] + Fe2+ [cytosol] + H+ [cytosol] + Phosphate [cytosol] | several | - | WP_090256483.1 | -
FE2t2pp: Iron (II) transport in via proton symport (periplasm) | Fe2+ [periplasm] + H+ [periplasm] => Fe2+ [cytosol] + H+ [cytosol] | several | - | BMW98_RS14350 [WP_090259278_1] | -
FEROpp: Ferroxidase | 4 Fe2+ + 4 H+ + O2 => 4 Fe3+ + 2 H2O | periplasm | 1.16.3.1 | BMW98_RS03275 [WP_090256953_1] | -
FEENTERtex: Enterochelin transport (secretion periplasm) | Enterochelin [periplasm] + H+ [periplasm] => H+ [cytosol] + Enterochelin [extracellular space] | several | - | BMW98_RS01210 [WP_090256569_1] or BMW98_RS16050 [WP_090259777_1] | -
Kt2pp: Potassium transport in via proton symport (periplasm) | H+ [periplasm] + Potassium [periplasm] => H+ [cytosol] + Potassium [cytosol] | several | - | trkA [WP_090259289_1] | -
MG2uabcpp: Magnesium (Mg+2) ABC transporter (ubtake, periplasm) | ATP [cytosol] + H2O [cytosol] + Magnesium [periplasm] => ADP [cytosol] + H+ [cytosol] + Magnesium [cytosol] + Phosphate [cytosol] | several | 3.6.3.2 | mgtE [WP_090260333_1] | -
MN2t3pp: Manganese (Mn+2) transport out via proton antiport (periplasm) | Mn2+ [cytosol] + H+ [periplasm] => H+ [cytosol] + Mn2+ [periplasm] | several | - | BMW98_RS03250 [WP_090256949_1] or BMW98_RS11365 [WP_090258708_1] | -
NAt3pp: Sodium transport out via proton antiport (cytoplasm to periplasm) | Sodium [cytosol] + H+ [periplasm] => H+ [cytosol] + Sodium [periplasm] | several | - | BMW98_RS13195 [WP_090259048_1] | -
NH4tpp: Ammonia reversible transport (periplasm) | Ammonium [periplasm] <=> Ammonium [cytosol] | several | - | BMW98_RS05000 [WP_090257418_1] (can also be spontaneous) | -
NI2t3pp: Nickle (Ni+2) transport out via proton antiport (periplasm) | Nickel [cytosol] + H+ [periplasm] => H+ [cytosol] + Nickel [periplasm] | several | - | BMW98_RS03250 [WP_090256949_1] or BMW98_RS11365 [WP_090258708_1] | -
NO3t7pp: Nitrate transport in via nitrite antiport (periplasm) | Nitrite [cytosol] + Nitrate [periplasm] => Nitrate [cytosol] + Nitrite [periplasm] | several | - | - | -
O2tpp: O2 transport via diffusion (periplasm) | O2 [periplasm] <=> O2 [cytosol] | several | - | none (spontaneous) | -
SALCHS4FEabcpp: Salmochelin S4 Fe III transport via ABC system periplasm | ATP [cytosol] + H2O [cytosol] + Salmochelin-S4-Fe-III [periplasm] => ADP [cytosol] + H+ [cytosol] + Phosphate [cytosol] + Salmochelin-S4-Fe-III [cytosol] | several | - | - | -
SALCHS4FER1: Salmochelin S4 Fe III reduction Fe III unloading | FADH2 + 2 Salmochelin-S4-Fe-III => FAD + 2 Fe2+ + 2 H+ + 2 Salmochelin-S4 | cytosol | - | - | -
SALCHS4tex: Salmochelin S4 transport secretion periplasm | H+ [periplasm] + Salmochelin-S4 [periplasm] => H+ [cytosol] + Salmochelin-S4 [extracellular space] | several | - | - | -
SO4t2pp: Sulfate transport in via proton symport (periplasm to cytoplasm) | H+ [periplasm] + Sulfate [periplasm] => H+ [cytosol] + Sulfate [cytosol] | several | - | - | -
ZN2t3pp: Zinc (Zn+2) transport out via proton antiport (periplasm) | Zinc [cytosol] + H+ [periplasm] => H+ [cytosol] + Zinc [periplasm] | several | - | BMW98_RS03250 [WP_090256949_1] or BMW98_RS11365 [WP_090258708_1] | -
CD2t3pp: Cadmium (Cd+2) transport out via proton antiport (periplasm) | Cadmium [cytosol] + H+ [periplasm] => H+ [cytosol] + Cadmium [periplasm] | several | - | BMW98_RS03250 [WP_090256949_1] or BMW98_RS11365 [WP_090258708_1] | -
CD2tpp: Cadmium (+2) transport in via permease (no H+) | Cadmium [periplasm] => Cadmium [cytosol] | several | - | - | -